L-methionine biosynthesis via de novo pathway in Thermoflexibacter ruber

Class: Amino-acid biosynthesis. Proteins placed by automatic annotation (unreviewed entries).

Sub-pathway: L-homocysteine from O-succinyl-L-homoserine
Step 1 of 1. Genes: metZ (SAMN04488541_101967, A0A1I2GQ54)
  O-succinyl-L-homoserine + hydrogen sulfide = L-homocysteine + succinate [RHEA:27826]

Sub-pathway: L-homoserine from L-aspartate
Step 1 of 3: aspartate kinase (EC 2.7.2.4). Genes: SAMN04488541_10135 (A0A1I2F8M6)
  L-aspartate + ATP = 4-phospho-L-aspartate + ADP [RHEA:23776]
Step 1 of 3: aspartate kinase (EC 2.7.2.4); homoserine dehydrogenase (EC 1.1.1.3). Genes: SAMN04488541_102830 (A0A1I2I3D6)
  L-aspartate + ATP = 4-phospho-L-aspartate + ADP [RHEA:23776]
  L-homoserine + NAD(+) = L-aspartate 4-semialdehyde + NADH + H(+) [RHEA:15757]
  L-homoserine + NADP(+) = L-aspartate 4-semialdehyde + NADPH + H(+) [RHEA:15761]
Step 2 of 3: aspartate-semialdehyde dehydrogenase (EC 1.2.1.11). Genes: asd (SAMN04488541_100593, A0A1I2CNX7)
  L-aspartate 4-semialdehyde + phosphate + NADP(+) = 4-phospho-L-aspartate + NADPH + H(+) [RHEA:24284]

Sub-pathway: L-methionine from L-homocysteine (MetE route)
Step 1 of 1: 5-methyltetrahydropteroyltriglutamate--homocysteine S-methyltransferase (EC 2.1.1.14). Genes: metE (SAMN04488541_100196, A0A1I2AAV2)
  5-methyltetrahydropteroyltri-L-glutamate + L-homocysteine = tetrahydropteroyltri-L-glutamate + L-methionine [RHEA:21196]

Sub-pathway: L-methionine from L-homocysteine (MetH route)
Step 1 of 1: methionine synthase (EC 2.1.1.13). Genes: SAMN04488541_100661 (A0A1I2D4H2)
  (6S)-5-methyl-5,6,7,8-tetrahydrofolate + L-homocysteine = (6S)-5,6,7,8-tetrahydrofolate + L-methionine [RHEA:11172]

Sub-pathway: O-acetyl-L-homoserine from L-homoserine
Step 1 of 1: homoserine O-acetyltransferase (EC 2.3.1.31). Genes: metXA (SAMN04488541_101173, A0A1I2EX34)
  L-homoserine + acetyl-CoA = O-acetyl-L-homoserine + CoA [RHEA:13701]
